Pathway: Butanoate metabolism - Alicyclobacillus sp. SO9
KEGG pathway alic00650
Organism: Alicyclobacillus sp. SO9 (Prokaryotes > Bacteria > Bacilli > Alicyclobacillus)
Projected from a reference pathway through KEGG orthologs, so not all of it need apply to this organism.
Only part of this genome's gene assignments is listed here.
Class: Metabolism > Carbohydrate metabolism

GABA (gamma-Aminobutyrate) shunt (module M00027, partly present)
1. L-Glutamate => 4-Aminobutanoate. L-Glutamate <=> 4-Aminobutanoate + CO2 (R00261, EC 4.1.1.15). Catalysed by glutamate decarboxylase: GI364_24330.
2. 4-Aminobutanoate <=> Succinate semialdehyde. 4-Aminobutanoate + 2-Oxoglutarate <=> Succinate semialdehyde + L-Glutamate (R01648, EC 2.6.1.19). Catalysed by 4-aminobutyrate aminotransferase / (S)-3-amino-2-methylpropionate transaminase / 5-aminovalerate transaminase: gabT (GI364_02000), gabT (GI364_04625).
3. Succinate semialdehyde => Succinate. Reaction R00713 or R00714.

Further reactions
* Acetyl-CoA <=> Acetoacetyl-CoA. 2 Acetyl-CoA <=> CoA + Acetoacetyl-CoA (R00238, EC 2.3.1.9). Catalysed by acetyl-CoA C-acetyltransferase: GI364_04605.
* Acetoacetyl-CoA <=> Acetoacetate. Acetoacetyl-CoA + Acetate <=> Acetoacetate + Acetyl-CoA (R01359, EC 2.8.3.8). Catalysed by acetate CoA/acetoacetate CoA-transferase alpha subunit: GI364_04590.
* Succinate <=> Fumarate. Quinone + Succinate <=> Hydroquinone + Fumarate (R02164, EC 1.3.5.1). Catalysed by succinate dehydrogenase flavoprotein subunit: sdhA (GI364_13730); succinate dehydrogenase iron-sulfur subunit: sdhB (GI364_13725); succinate dehydrogenase iron-sulfur subunit: GI364_06830.
* Pyruvate => (S)-2-Acetolactate. (S)-2-Acetolactate + CO2 <=> 2 Pyruvate (R00226, EC 2.2.1.6). Catalysed by acetolactate synthase I/II/III large subunit: GI364_20215; acetolactate synthase I/III small subunit: ilvN (GI364_17290).
* Pyruvate => Acetyl-CoA. 2 Reduced ferredoxin + Acetyl-CoA + CO2 + 2 H+ <=> 2 Oxidized ferredoxin + Pyruvate + CoA (R01196, EC 1.2.7.1, 1.2.7.11). Catalysed by pyruvate ferredoxin oxidoreductase gamma subunit: GI364_09420; 2-oxoglutarate/2-oxoacid ferredoxin oxidoreductase subunit beta: GI364_08175.
* Butanoyl-CoA <=> Butanoic acid. Butanoyl-CoA + Acetate <=> Butanoic acid + Acetyl-CoA (R01179, EC 2.8.3.8). Catalysed by acetate CoA/acetoacetate CoA-transferase alpha subunit: GI364_04590.
